Glycolysis in Litorilituus sediminis

Class: Carbohydrate degradation. Proteins placed by automatic annotation (unreviewed entries).

Sub-pathway: D-glyceraldehyde 3-phosphate and glycerone phosphate from D-glucose
Step 2 of 4: glucose-6-phosphate isomerase (EC 5.3.1.9). Genes: pgi (EMK97_07170, A0A4P6P5T4), pgi (EMK97_05880, A0A4V0ZFX1)
  alpha-D-glucose 6-phosphate = beta-D-fructose 6-phosphate [RHEA:11816]
Step 3 of 4: 6-phosphofructokinase (EC 2.7.1.11). Genes: EMK97_15530 (A0A4P6P6A4)
  beta-D-fructose 6-phosphate + ATP = beta-D-fructose 1,6-bisphosphate + ADP + H(+) [RHEA:16109]
Step 4 of 4: fructose-bisphosphate aldolase (EC 4.1.2.13). Genes: EMK97_05750 (A0A4P6P2C4)
  beta-D-fructose 1,6-bisphosphate = D-glyceraldehyde 3-phosphate + dihydroxyacetone phosphate [RHEA:14729]

Sub-pathway: D-glyceraldehyde 3-phosphate from glycerone phosphate
Step 1 of 1: triose-phosphate isomerase (EC 5.3.1.1). Genes: tpiA (EMK97_00260, A0A4P6P0C1)
  D-glyceraldehyde 3-phosphate = dihydroxyacetone phosphate [RHEA:18585]

Sub-pathway: pyruvate from D-glyceraldehyde 3-phosphate
Step 2 of 5: phosphoglycerate kinase (EC 2.7.2.3). Genes: pgk (EMK97_05745, A0A4P6P286)
  (2R)-3-phosphoglycerate + ATP = (2R)-3-phospho-glyceroyl phosphate + ADP [RHEA:14801]
Step 3 of 5: phosphoglycerate mutase (2,3-diphosphoglycerate-dependent) (EC 5.4.2.11); phosphoglycerate mutase (2,3-diphosphoglycerate-independent) (EC 5.4.2.12). Genes: gpmI (EMK97_13400, A0A4P6P5D3)
  (2R)-2-phosphoglycerate = (2R)-3-phosphoglycerate [RHEA:15901]
Step 4 of 5: phosphopyruvate hydratase (EC 4.2.1.11). Genes: eno (EMK97_15930, A0A4V0ZGF4)
  (2R)-2-phosphoglycerate = phosphoenolpyruvate + H2O [RHEA:10164]
Step 5 of 5: pyruvate kinase (EC 2.7.1.40). Genes: pyk (EMK97_01575, A0A4P6P3H1)
  pyruvate + ATP = phosphoenolpyruvate + ADP + H(+) [RHEA:18157]
